Folate transport and metabolism - Abyssibius alkaniclasticus
KEGG pathway aalk04981
Organism: Abyssibius alkaniclasticus (Prokaryotes > Bacteria > Alphaproteobacteria > Abyssibius)
Derived from the reference map by orthology, which does not show that the pathway is active here.
Only part of this genome's gene assignments is listed here.
Class: Organismal Systems > Digestive system

Genes:
- bmt (LGT41_0012535): betaine--homocysteine S-methyltransferase [K00548; EC 2.1.1.13]
- LGT41_0002010: beta-eliminating lyase-related protein [K00600; EC 2.1.2.1]
- LGT41_0014845: serine hydroxymethyltransferase [K00600; EC 2.1.2.1]
